A KEGG organism pathway
Organism: Eikenella corrodens (Prokaryotes > Bacteria > Betaproteobacteria > Eikenella)
Projected from a reference pathway through KEGG orthologs, so not all of it need apply to this organism.

Reactions
* Phenol => 4-Hydroxybenzoate. 4-Hydroxybenzoate <=> Phenol + CO2 (R01238, EC 4.1.1.61). Catalysed by flavin prenyltransferase: bsdB_2 (SAMEA4412678_0327), bsdB_1 (SAMEA4412678_0126).
* Benzamide => Benzoate. Benzamide + H2O <=> Benzoate + Ammonia (R05590, EC 3.5.1.4). Catalysed by amidase: fmdA (SAMEA4412678_1114).
* Gallate => 1,2,3-Trihydroxybenzene. Gallate <=> 1,2,3-Trihydroxybenzene + CO2 (R03247, EC 4.1.1.59). Catalysed by gallate decarboxylase subunit C: bsdC (SAMEA4412678_0326).

Name of this pathway: Aminobenzoate degradation - Eikenella corrodens
KEGG pathway ecor00627
Class: Metabolism > Xenobiotics biodegradation and metabolism
